Organism: Mus musculus (translated from human by orthology)

Regulation collected from pathway and interaction resources:
1. Pax6 (Paired box protein Pax-6) activates [this gene product] [SPIKE; PMID 11069887, 20027618]
2. Foxo1 (Forkhead box protein O1) induces transcription of [this gene product] [TFactS; PMID 19896444]
3. Foxo3 (Forkhead box protein O3) induces transcription of [this gene product] [TFactS; PMID 19896444]
4. Foxp3 (Forkhead box protein P3) regulates transcription of [this gene product] [HTRIdb; PMID 20554955]
5. Gli1 (Transcription activator GLI1) represses transcription of [this gene product] [TFactS; PMID 12444557]
6. Mef2c represses transcription of [this gene product] [Pavlidis2021; PMID 22161640]
7. Pou2f1 induces transcription of [this gene product] [ExTRI, NTNU.Curated; PMID 16077992]

Target: Sfrp2
Identifier: P97299
Protein name: Secreted frizzled-related protein 2